AMP biosynthesis via salvage pathway in Kocuria palustris PEL

Class: Purine metabolism. Proteins placed by automatic annotation (unreviewed entries).

Sub-pathway: AMP from ADP
Step 1 of 1: adenylate kinase (EC 2.7.4.3). Genes: adk (C884_01104, M2YGU4)
  AMP + ATP = 2 ADP [RHEA:12973]

Sub-pathway: AMP from adenine
Step 1 of 1: adenine phosphoribosyltransferase (EC 2.4.2.7). Genes: apt (C884_02485, M2XVQ6)
  AMP + diphosphate = 5-phospho-alpha-D-ribose 1-diphosphate + adenine [RHEA:16609]
